MapMan bin: Protein translocation > chloroplast > outer envelope TOC translocation system > translocation channel (Toc75-III)
Species: Actinidia chinensis
Database: MapMan bin assignment (PLAZA 5.0)
Identifier: 23.1.2.1
Parent bin: Protein translocation > chloroplast > outer envelope TOC translocation system

Genes assigned to this bin (2):
- Actinidia08540
- Actinidia33774
